Organism: Manihot esculenta
Source: MapMan bin assignment (MapMan store resource 540)

Genes assigned to this bin (4):
manes.10g097000, LOC110618128, LOC110612397, LOC110621779

MapMan bin: Secondary metabolism > phenolics > flavonoid biosynthesis > flavonol glycosides > flavonol-3-O-rhamnosyltransferase
Identifier: 9.2.2.7.2
Parent bin: Secondary metabolism > phenolics > flavonoid biosynthesis > flavonol glycosides
